Pathway: Sulfur metabolism - Ptychodera flava
KEGG pathway pfll00920
Organism: Ptychodera flava (Eukaryotes > Animals > other Deuterostomes > Hemichordates)
Derived from the reference map by orthology, which does not show that the pathway is active here.
Class: Metabolism > Energy metabolism

## Reactions
Sulfate <=> Adenylyl sulfate. ATP + Sulfate <=> Diphosphate + Adenylyl sulfate (R00529, EC 2.7.7.4). Catalysed by 3'-phosphoadenosine 5'-phosphosulfate synthase: 139122980, 139122997.
Adenylyl sulfate => 3'-Phosphoadenylyl sulfate. ATP + Adenylyl sulfate <=> ADP + 3'-Phosphoadenylyl sulfate (R00509, EC 2.7.1.25). Catalysed by 3'-phosphoadenosine 5'-phosphosulfate synthase: 139122980, 139122997.
Sulfite <=> Hydrogen sulfide. Hydrogen sulfide + 3 NADP+ + 3 H2O <=> Sulfite + 3 NADPH + 3 H+ (R00858, EC 1.8.1.2). Catalysed by sulfite reductase (NADPH) flavoprotein alpha-component: 139144903, 139144920.
O-Acetyl-L-serine + Hydrogen sulfide => L-Cysteine. O-Acetyl-L-serine + Hydrogen sulfide <=> L-Cysteine + Acetate (R00897, EC 2.5.1.47). Catalysed by cysteine synthase: 139149015.
3'-Phosphoadenylyl sulfate => Adenylyl sulfate. 3'-Phosphoadenylyl sulfate + H2O <=> Adenylyl sulfate + Orthophosphate (R00508, EC 3.1.3.7). Catalysed by 3'(2'), 5'-bisphosphate nucleotidase: 139118623, 139118624; Golgi-resident PAP phosphatase: 139133012.
Sulfite => Sulfate. Sulfite + Oxygen + H2O <=> Sulfate + Hydrogen peroxide (R00533, EC 1.8.3.1). Catalysed by sulfite oxidase: 139145666, 139145667.
Hydrogen sulfide => S-Sulfanylglutathione. Hydrogen sulfide + Glutathione + Quinone <=> S-Sulfanylglutathione + Hydroquinone (R11929, EC 1.8.5.8). Catalysed by eukaryotic sulfide quinone oxidoreductase: 139124183.
S-Sulfanylglutathione => Sulfite. S-Sulfanylglutathione + Oxygen + H2O <=> Glutathione + Sulfite (R08678, EC 1.13.11.18). Catalysed by sulfur dioxygenase: 139129635.
Methanethiol => Hydrogen sulfide. Methanethiol + Oxygen + H2O <=> Hydrogen sulfide + Formaldehyde + Hydrogen peroxide (R01851, EC 1.8.3.4). Catalysed by methanethiol oxidase: 139124466.
Thiosulfate => Sulfite. Thiosulfate + Cyanide ion <=> Sulfite + Thiocyanate (R01931, EC 2.8.1.1). Catalysed by thiosulfate/3-mercaptopyruvate sulfurtransferase: 139145476, 139151380.
